Target: Actr6
Organism: Mus musculus (translated from human by orthology)
Evidence: text mining, prediction, high-throughput screens or automatic expansion of pathway diagrams; not curated as such by hand
Identifier: A0A0R4J009

Text-mined or predicted regulation:
E2f4 (Transcription factor E2F4) regulates transcription of Actr6 [HTRIdb, PAZAR, DoRothEA confidence D; PMID 17531812]
Gata3 (Trans-acting T-cell-specific transcription factor GATA-3) induces transcription of Actr6 [IntAct, DoRothEA confidence D; PMID 26028330]
Transcription factors without a cited paper, each regulates transcription of Actr6: Ets1, Foxp1, Hnf4a, Mitf, Stat1, Tfap2c [PAZAR, DoRothEA confidence D]